L-leucine degradation in Gymnorhina tibicen

Class: Amino-acid degradation. Proteins placed by automatic annotation (unreviewed entries).

Sub-pathway: (S)-3-hydroxy-3-methylglutaryl-CoA from 3-isovaleryl-CoA
Step 1 of 3: isovaleryl-CoA dehydrogenase (EC 1.3.8.4); short-chain acyl-CoA dehydrogenase (EC 1.3.8.1). Genes: Ivd (GYMTIB_R03487, A0A7L1B318)
  3-methylbutanoyl-CoA + oxidized [electron-transfer flavoprotein] + H(+) = 3-methylbut-2-enoyl-CoA + reduced [electron-transfer flavoprotein] [RHEA:12276]
  hexanoyl-CoA + oxidized [electron-transfer flavoprotein] + H(+) = (2E)-hexenoyl-CoA + reduced [electron-transfer flavoprotein] [RHEA:43464]
  pentanoyl-CoA + oxidized [electron-transfer flavoprotein] + H(+) = (2E)-pentenoyl-CoA + reduced [electron-transfer flavoprotein] [RHEA:43456]
  butanoyl-CoA + oxidized [electron-transfer flavoprotein] + H(+) = (2E)-butenoyl-CoA + reduced [electron-transfer flavoprotein] [RHEA:24004]
Step 2 of 3: methylcrotonoyl-CoA carboxylase (EC 6.4.1.4). Genes: GYMTIB_R14735 (A0A7L1ABL9)
  3-methylbut-2-enoyl-CoA + hydrogencarbonate + ATP = 3-methyl-(2E)-glutaconyl-CoA + ADP + phosphate + H(+) [RHEA:13589]
